LPS core biosynthesis in Pseudomonas poae

Class: Bacterial outer membrane biogenesis. Proteins placed by automatic annotation (unreviewed entries).

Member: D-glycero-beta-D-manno-heptose-7-phosphate kinase (EC 2.7.1.167); D-glycero-beta-D-manno-heptose 1-phosphate adenylyltransferase (EC 2.7.7.70). Genes: hldE (CQZ99_02100, A0A2S9EZ72)
  D-glycero-beta-D-manno-heptose 7-phosphate + ATP = D-glycero-beta-D-manno-heptose 1,7-bisphosphate + ADP + H(+) [RHEA:27473]
  D-glycero-beta-D-manno-heptose 1-phosphate + ATP + H(+) = ADP-D-glycero-beta-D-manno-heptose + diphosphate [RHEA:27465]
Member: lipid IVA 3-deoxy-D-manno-octulosonic acid transferase (EC 2.4.99.12). Genes: CQZ99_02135 (A0A2S9EYW6)
  lipid IVA (E. coli) + CMP-3-deoxy-beta-D-manno-octulosonate = alpha-Kdo-(2->6)-lipid IVA (E. coli) + CMP + H(+) [RHEA:28066]
Other members. Genes: CQZ99_01995 (A0A2S9EYS6)
